Organism: Amborella trichopoda
Source: MapMan bin assignment (PLAZA 5.0)

Genes assigned to this bin (1):
- ATR0743G184

MapMan bin: RNA processing > organelle machinery > post-transcriptional gene expression regulation > mitochondrial transcript stability factor (MTSF1)
Identifier: 16.11.5.7
Parent bin: RNA processing > organelle machinery > post-transcriptional gene expression regulation
